Protoheme biosynthesis in Alteromonas portus

Class: Porphyrin-containing compound metabolism. Proteins placed by automatic annotation (unreviewed entries).

Sub-pathway: protoheme from protoporphyrin-IX
Step 1 of 1: protoporphyrin ferrochelatase (EC 4.98.1.1); coproporphyrin ferrochelatase (EC 4.99.1.9). Genes: hemH (E5672_13405, A0A4U0ZL35)
  heme b + 2 H(+) = protoporphyrin IX + Fe(2+) [RHEA:22584]
  Fe-coproporphyrin III + 2 H(+) = coproporphyrin III + Fe(2+) [RHEA:49572]

Not placed at a step:
Other members. Genes: E5672_16405 (A0A4U0ZGG3)
